Lipid metabolism > sphingolipid metabolism > ceramide biosynthesis > serine C-palmitoyltransferase activity
Marchantia polymorpha, MapMan bin assignment (MapMan store resource 538)

Identifier: 5.4.1.1
Parent bin: Lipid metabolism > sphingolipid metabolism > ceramide biosynthesis
Child terms with annotated genes: Lipid metabolism > sphingolipid metabolism > ceramide biosynthesis > serine C-palmitoyltransferase activity > serine C-palmitoyltransferase complex (2); Lipid metabolism > sphingolipid metabolism > ceramide biosynthesis > serine C-palmitoyltransferase activity > regulatory protein (ORM) (1)

Lipid metabolism > sphingolipid metabolism > ceramide biosynthesis > serine C-palmitoyltransferase activity > serine C-palmitoyltransferase complex (2):
mapoly0006s0093, mapoly0025s0004

Lipid metabolism > sphingolipid metabolism > ceramide biosynthesis > serine C-palmitoyltransferase activity > regulatory protein (ORM) (1):
mapoly0075s0026
